L-proline biosynthesis III

Organism: Zea mays Oh7B
Source: MaizeGDB_E2P2_Oh7B E2P2 pathway table (computationally predicted pathway/genome database)

Identifier: PWY-3341
Pathway class: L-proline Biosynthesis
Evidence in the reference record: experimental
References: PMID 8022935, 1384052, 9576796, 8103048, 15032841, 12602867, 14742440

Summary (from the reference record of this pathway):
In addition to be a major constituent of proteins, proline also acts as an osmotic protectant in bacteria, plants and animals that are under osmotic stress. In Arabidopsis, proline can account for up to 20% of the free amino acid pool after salt stress[PMID 8022935]. There are two alternative routes in proline biosynthesis in higher plants: the ornithine and the glutamate pathways. It is also known that, as in plants, both ornithine and glutamate are precursors of proline biosynthesis in microorganisms and mammals. The plant glutamate pathway differs from that in bacteria and human. In bacteria and human, the conversion of glutamate to glutamate-5-semialdehyde (GSA) is catalyzed by two enzymes via two consecutive reactions, whereas, in higher plants the conversion is catalyzed by a bi-functional enzyme in a single reaction[PMID 1384052]. Many research activities have been devoted to understand the relative contributions of the two alternative pathways to the increased proline accumulations under stress. Measurement of free proline content and gene expression and enzyme activity levels from salt-stress treated plants[PMID 9576796] showed that in young Arabidopsis plants, both the ornithine and the glutamate pathways contribute to the increase of proline level during osmotic stress, whereas, in adult plants, only the glutamate pathway plays an important role in proline accumulation. The decreased ornithine aminotransferase (OAT) and increased pyrroline-5-carboxylate synthetase (P5CS) transcripts level in salt-stressed month bean plants suggested that the glutamate pathway is the major contributor in proline accumulation upon osmotic stress[PMID 8103048]. The same study also found that the glutamate pathway is upregulated under nitrogen limitation, whereas, the ornithine pathway is prominent under high nitrogen input. Studies of transcripts level of P5CS and OAT and their correlations with the free proline content in Medicago, however, suggested that both the ornithine and the glutamate pathways contribute to the osmotic stress-induced proline accumulation[PMID 15032841]. Abscisic acid (ABA) and salt stress stimulate proline biosynthesis in plants[PMID 12602867]. On the other hand, phospholipase D (PLD) was shown a negative regulator of proline biosynthesis in Arabidopsis thaliana[PMID 14742440]. The first reaction catalyzed by P5CS is the rate-limiting step. P5CS is primarily regulated at the transcriptional level[PMID 9351242].

Reaction steps:
1. L-glutamate + ATP => γ-L-glutamyl 5-phosphate + ADP (EC 2.7.2.11; GLUTKIN-RXN)
   enzyme: glutamate 5-kinase, encoded by Zm00038ab140740, Zm00038ab296200, Zm00038ab355740, Zm00038ab376090
2. γ-L-glutamyl 5-phosphate + NADPH + H+ => L-glutamate 5-semialdehyde + phosphate + NADP+ (EC 1.2.1.41; GLUTSEMIALDEHYDROG-RXN)
   enzyme: glutamate-5-semialdehyde dehydrogenase, encoded by Zm00038ab140740, Zm00038ab296200, Zm00038ab355740, Zm00038ab376090
3. L-ornithine + 2-oxoglutarate => L-glutamate + L-glutamate 5-semialdehyde (EC 2.6.1.13; ORNITHINE-GLU-AMINOTRANSFERASE-RXN)
   enzyme: ornithine aminotransferase, encoded by Zm00038ab051930
4. L-glutamate 5-semialdehyde <=> H+ + H2O + (S)-1-pyrroline-5-carboxylate (SPONTPRO-RXN; spontaneous)
   follows step 2
5. (S)-1-pyrroline-5-carboxylate + NAD(P)H + 2 H+ => L-proline + NAD(P)+ (EC 1.5.1.2; PYRROLINECARBREDUCT-RXN)
   enzyme: pyrroline-5-carboxylate reductase, encoded by Zm00038ab144030

Genes (6): Zm00038ab140740, Zm00038ab296200, Zm00038ab355740, Zm00038ab376090, Zm00038ab051930, Zm00038ab144030
